A KEGG organism pathway
Organism: Sus scrofa (pig) (Eukaryotes > Animals > Mammals > Artiodactyla)
The steps and any description are KEGG's general ones. This genome's genes are matched to them by orthology.

[Interactions and regulation (reference wiring, genes placed by orthology)]
  NTNG1 binds LRRC4C.
  NTN1 activates DCC and the complex of DCC + UNC5D group (UNC5D, UNC5A, UNC5C, UNC5B).
  DCC activates PLCG1/PLCG2.
  DCC activates PTK2 by phosphorylation.
  DCC binds NCK1.
  NCK1 binds PAK1 group (PAK1, PAK2, PAK3, PAK4, PAK5, PAK6).
  PTK2 activates FYN and SRC.
  SRC activates RAC1/RAC2/RAC3 and CDC42.
  CDC42 activates PAK1 group and ABLIM1/ABLIM3/ABLIM2.
  RAC1/RAC2/RAC3 activates PAK1 group and ABLIM1/ABLIM3/ABLIM2.
  FYN activates RAC1/RAC2/RAC3 and CDC42.
  FYN inhibits RHOA.
  RHOA activates ROCK1/ROCK2.
  PLCG1/PLCG2 indirectly activates Calcium cation.
  Calcium cation activates PPP3CC group (PPP3CC, PPP3CB, PPP3CA, PPP3R2, PPP3R1).
  PPP3CC group activates NFATC2/NFATC3/NFATC4 by dephosphorylation.
  NTNG2 binds LRRC4.
  RGMA activates NEO1.
  RGMA inhibits LRIG2.
  NEO1 activates PTK2.
  NEO1 binds ARHGEF12.
  PTK2 indirectly activates RHOA.
  ROCK1/ROCK2 activates MYL5 group (MYL5, MYL9, MRLC2, 733637 [MYL12]) by phosphorylation.
  LRIG2 binds NEO1.
  PTK2 activates DCC and UNC5D group by phosphorylation.
  UNC5D group binds PTPN11/PTPN11B.
  SRC activates DCC and UNC5D group by phosphorylation.
  EFNA1 group (EFNA1, EFNA4, EFNA3, EFNA2, EFNA5) activates RASA1, FYN and EPHA1 group (EPHA1, EPHA2, EPHA3, EPHA4, EPHA5, EPHA6, EPHA7, EPHA8).
  EPHA1 group activates ABL1, RASA1 and NGEF.
  NGEF activates RHOA.
  NGEF inhibits RAC1/RAC2/RAC3 and CDC42.
  RASA1 inhibits HRAS/KRAS/NRAS.
  HRAS/KRAS/NRAS indirectly activates MAPK1/MAPK3.
  ABL1 activates ENAH.
  EFNB3/EFNB2/EFNB1 activates NCK2 and EPHB1 group (EPHB1, EPHB2, EPHB3, EPHB4, EPHB6).
  EFNB3/EFNB2/EFNB1 binds RGS3.
  RGS3 inhibits GNAI1/GNAI3/GNAI2.
  NCK2 activates PTK2.
  EPHB1 group activates ABL1, RASA1 and NGEF.
  CXCL12 activates CXCR4.
  CXCR4 activates GNAI1/GNAI3/GNAI2.
  SLIT1 activates ROBO2 and ROBO1.
  ROBO1 activates SRGAP2/SRGAP1/SRGAP3 and the complex of NCK2 + PAK1 group.
  The complex of NCK2 + PAK1 group activates RAC1/RAC2/RAC3.
  SRGAP2/SRGAP1/SRGAP3 inhibits CDC42.
  ROBO2 activates SRGAP2/SRGAP1/SRGAP3 and the complex of NCK2 + PAK1 group.
  SLIT2 activates ROBO2 and ROBO1.
  ROBO3 inhibits ROBO1.
  ABL1 activates ENAH, ROBO2 and ROBO1 by phosphorylation.
  PAK1 group binds NCK2.
  SEMA3B group (SEMA3B, SEMA3F, SEMA3G, SEMA3D, SEMA3E, SEMA3A, SEMA3C) activates NRP1.
  L1CAM activates NRP1.
  FES activates PLXNA4 group (PLXNA4, PLXNA3, PLXNA1, PLXNA2) and the complex of DPYSL2 + DPYSL5 by phosphorylation.
  PLXNA4 group activates RAC1/RAC2/RAC3.
  PLXNA4 group binds RND1 and NRP1.
  PAK1 group activates LIMK1/LIMK2 by phosphorylation.
  LIMK1/LIMK2 inhibits CFL1/CFL2 by phosphorylation.
  RND1 inhibits RHOA.
  FYN activates PLXNA4 group and CDK5 by phosphorylation.
  CDK5 activates DPYSL2 by phosphorylation.
  RHOD inhibits RND1.
  RHOD binds PLXNA4 group.
  DPYSL5 binds DPYSL2.
  GSK3B activates DPYSL2 by phosphorylation.
  SEMA4D group (SEMA4D, SEMA4A, SEMA4F, SEMA4C, SEMA4G, SEMA4B) activates PLXNB1/PLXNB3/PLXNB2.
  PLXNB1/PLXNB3/PLXNB2 inhibits RAC1/RAC2/RAC3 and RRAS.
  PLXNB1/PLXNB3/PLXNB2 binds MET, RND1 and ARHGEF12.
  RRAS activates RHOA.
  RHOA indirectly activates RAF1.
  ARHGEF12 activates RHOA.
  RND1 activates RHOA.
  SEMA7A activates PLXNC1 and ITGB1.
  ITGB1 indirectly activates PTK2.
  PTK2 indirectly activates MAPK1/MAPK3.
  SHH activates PTCH1 and BOC.
  PTCH1 activates SMO.
  SMO activates PRKCA.
  SMO indirectly activates Calcium cation.
  Calcium cation activates PRKCA.
  PRKCA activates ILK by phosphorylation.
  BOC activates SMO.
  SMO indirectly activates FYN/SRC by phosphorylation.
  WNT5B/WNT5A activates FZD3 and RYK.
  RYK indirectly activates Calcium cation.
  Calcium cation activates CAMK2B group (CAMK2B, CAMK2A, CAMK2G, CAMK2D).
  FZD3 indirectly activates Calcium cation.
  WNT4 activates FZD3.
  FZD3 indirectly activates PIK3CD group (PIK3CD, PIK3CA, PIK3CB, PIK3R3, PIK3R1, PIK3R2).
  PIK3CD group indirectly activates PDPK1.
  PDPK1 indirectly activates the complex of PRKCZ + PARD6B/PARD6G/PARD6A + PARD3.
  The complex of PRKCZ + PARD6B/PARD6G/PARD6A + PARD3 inhibits GSK3B by phosphorylation.
  The complex of BMP7 + GDF7 activates the complex of BMPR1B + BMPR2.
  The complex of BMPR1B + BMPR2 activates LIMK1.
  LIMK1 inhibits CFL1/CFL2 by phosphorylation.
  TRPC1 group (TRPC1, TRPC3, TRPC4, TRPC5, TRPC6) activates BMPR2.
  PPP3CC group activates SSH1/SSH2/SSH3.
  SSH1/SSH2/SSH3 activates CFL1/CFL2 by dephosphorylation.
  PARD3 binds the complex of PRKCZ + PARD6B/PARD6G/PARD6A.

[Genes]
  TRPC5 (100037962): short transient receptor potential channel 5 [K04968]
  GSK3B (100126852): glycogen synthase kinase-3 beta [K03083; EC 2.7.11.26]
  BMPR2 (100127483): bone morphogenetic protein receptor type-2 precursor [K04671; EC 2.7.11.30]
  NFATC2 (100134969): nuclear factor of activated T-cells, cytoplasmic 2 [K17332]
  EFNB3 (100135672): ephrin-B3 precursor [K05463]
  EFNB2 (100135673): ephrin-B2 [K05463]
  GNAI1 (100144419): guanine nucleotide-binding protein G(i) subunit alpha-1 [K04630]
  GNAI3 (100144421): guanine nucleotide-binding protein G(k) subunit alpha [K04630]
  EFNA1 (100144501): ephrin-A1 precursor [K05462]
  DPYSL2 (100151886): dihydropyrimidinase-related protein 2 isoform X3 [K07528]
  PARD6B (100151957): partitioning defective 6 homolog beta [K06093]
  DCC (100152102): netrin receptor DCC isoform X4 [K06765]
  NTNG1 (100152257): netrin-G1 isoform X1 [K07522]
  PAK5 (100152316): serine/threonine-protein kinase PAK 5 isoform X1 [K05736; EC 2.7.11.1]
  PLCG1 (100152497): 1-phosphatidylinositol 4,5-bisphosphate phosphodiesterase gamma-1 isoform X1 [K01116; EC 3.1.4.11]
  SEMA4D (100152598): semaphorin-4D isoform X1 [K06521]
  FZD3 (100153078): frizzled-3 isoform X1 [K02329]
  SEMA3B (100153200): semaphorin-3B isoform X1 [K06840]
  SEMA3F (100153225): semaphorin-3F isoform X1 [K06840]
  SEMA6C (100153477): semaphorin-6C isoform X4 [K06842]
  NGEF (100153801): ephexin-1 isoform X1 [K07525]
  MAPK1 (100153927): mitogen-activated protein kinase 1 [K04371; EC 2.7.11.24]
  PAK6 (100153981): serine/threonine-protein kinase PAK 6 [K05735; EC 2.7.11.1]
  EPHA7 (100154222): ephrin type-A receptor 7 isoform X1 [K05108; EC 2.7.10.1]
  ABLIM1 (100154343): actin-binding LIM protein 1 isoform X21 [K07520]
  NFATC4 (100154469): nuclear factor of activated T-cells, cytoplasmic 4 isoform X1 [K17334]
  SRC (100154503): proto-oncogene tyrosine-protein kinase Src isoform X3 [K05704; EC 2.7.10.2]
  EFNA4 (100154710): ephrin-A4 isoform X1 [K05462]
  LRIG2 (100154795): leucine-rich repeats and immunoglobulin-like domains protein 2 isoform X1 [K24609]
  FES (100155631): tyrosine-protein kinase Fes/Fps isoform X2 [K07527; EC 2.7.10.2]
  EFNA3 (100155923): LOW QUALITY PROTEIN: ephrin-A3 [K05462]
  LIMK2 (100156359): LIM domain kinase 2 isoform X2 [K05744; EC 2.7.11.1]
  RGMA (100156429): repulsive guidance molecule A isoform X2 [K23096]
  UNC5D (100156454): netrin receptor UNC5D isoform X1 [K07521]
  EPHA6 (100156650): ephrin type-A receptor 6 isoform X1 [K05107; EC 2.7.10.1]
  TRPC1 (100156938): short transient receptor potential channel 1 [K04964]
  SEMA4A (100157147): semaphorin-4A isoform X1 [K06521]
  TRPC4 (100157635): short transient receptor potential channel 4 [K04967]
  SEMA3G (100157653): semaphorin-3G [K06840]
  MYL9 (100157760): myosin regulatory light polypeptide 9 [K12755]
  SSH1 (100157825): LOW QUALITY PROTEIN: protein phosphatase Slingshot homolog 1 [K05766; EC 3.1.3.16, 3.1.3.48]
  PPP3CC (100158082): serine/threonine-protein phosphatase 2B catalytic subunit gamma isoform isoform X4 [K04348; EC 3.1.3.16]
  PTPN11 (100170851): tyrosine-protein phosphatase non-receptor type 11 isoform X1 [K07293; EC 3.1.3.48]
  EPHA4 (100188979): ephrin type-A receptor 4 precursor [K05105; EC 2.7.10.1]
  NCK1 (100192438): cytoplasmic protein NCK1 [K07365]
  NCK2 (100192439): cytoplasmic protein NCK2 [K19862]
  PDPK1 (100192445): 3-phosphoinositide-dependent protein kinase 1 [K06276; EC 2.7.11.1]
  TRPC6 (100271728): short transient receptor potential channel 6 isoform X1 [K04969]
  NRP1 (100286859): neuropilin-1 isoform X2 [K06724]
  WNT4 (100327037): protein Wnt-4 [K00408]
  EPHA3 (100337658): ephrin type-A receptor 3 precursor [K05104; EC 2.7.10.1]
  EPHB3 (100337659): ephrin type-B receptor 3 isoform X1 [K05112; EC 2.7.10.1]
  NEO1 (100510914): neogenin isoform X1 [K06766]
  EPHA5 (100511463): ephrin type-A receptor 5 isoform X1 [K05106; EC 2.7.10.1]
  EPHB6 (100511727): ephrin type-B receptor 6 isoform X1 [K05114; EC 2.7.10.1]
  DPYSL5 (100511810): dihydropyrimidinase-related protein 5 [K07529]
  PAK2 (100511837): serine/threonine-protein kinase PAK 2 [K04410; EC 2.7.11.1]
  SEMA6D (100511850): semaphorin-6D isoform X1 [K06842]
  PIK3R3 (100511937): phosphatidylinositol 3-kinase regulatory subunit gamma isoform X1 [K02649]
  PARD3 (100512009): LOW QUALITY PROTEIN: partitioning defective 3 homolog [K04237]
  EFNA2 (100512036): ephrin-A2 isoform X2 [K05462]
  NTNG2 (100512264): LOW QUALITY PROTEIN: netrin-G2 [K16359]
  SEMA4F (100512275): semaphorin-4F isoform X1 [K06521]
  SHH (100512749): sonic hedgehog protein preproprotein [K11988]
  SLIT3 (100513444): slit homolog 3 protein isoform X1 [K06850]
  EFNA5 (100513721): ephrin-A5 isoform X1 [K05462]
  SMO (100515110): smoothened homolog [K06226]
  ABLIM3 (100515194): actin-binding LIM protein 3 isoform X1 [K07520]
  CAMK2B (100516166): calcium/calmodulin-dependent protein kinase type II subunit beta isoform X1 [K04515; EC 2.7.11.17]
  WNT5B (100516268): LOW QUALITY PROTEIN: protein Wnt-5b [K00444]
  NTN4 (100516554): netrin-4 isoform X2 [K06845]
  RRAS (100516558): ras-related protein R-Ras [K07829]
  EPHB4 (100517028): ephrin type-B receptor 4 [K05113; EC 2.7.10.1]
  ROBO1 (100517310): roundabout homolog 1 isoform X9 [K06753]
  ROBO2 (100517681): roundabout homolog 2 isoform X1 [K06754]
  RGS3 (100517994): LOW QUALITY PROTEIN: regulator of G-protein signaling 3 [K07524]
  PIK3CD (100518131): phosphatidylinositol 4,5-bisphosphate 3-kinase catalytic subunit delta isoform isoform X1 [K00922; EC 2.7.1.153]
  KRAS (100518251): GTPase KRas isoform X2 [K07827]
  EPHA8 (100518378): LOW QUALITY PROTEIN: ephrin type-A receptor 8 [K05109; EC 2.7.10.1]
  SRGAP2 (100518625): SLIT-ROBO Rho GTPase-activating protein 2 isoform X5 [K07526]
  PLCG2 (100518663): 1-phosphatidylinositol 4,5-bisphosphate phosphodiesterase gamma-2 isoform X1 [K05859; EC 3.1.4.11]
  PLXNC1 (100519487): plexin-C1 isoform X1 [K06572]
  EPHB2 (100519549): ephrin type-B receptor 2 isoform X3 [K05111; EC 2.7.10.1]
  SEMA5B (100519925): semaphorin-5B isoform X1 [K06841]
  EPHA1 (100519989): ephrin type-A receptor 1 [K05102; EC 2.7.10.1]
  SSH2 (100520864): LOW QUALITY PROTEIN: protein phosphatase Slingshot homolog 2 [K05766; EC 3.1.3.16, 3.1.3.48]
  LRRC4 (100521592): leucine-rich repeat-containing protein 4 [K16351]
  SEMA6A (100522008): semaphorin-6A isoform X2 [K06842]
  PARD6G (100522059): partitioning defective 6 homolog gamma [K06093]
  ABLIM2 (100522624): LOW QUALITY PROTEIN: actin-binding LIM protein 2 [K07520]
  PLXNB1 (100522643): LOW QUALITY PROTEIN: plexin-B1 [K06821]
  EPHA2 (100522873): ephrin type-A receptor 2 [K05103; EC 2.7.10.1]
  ARHGEF12 (100523324): rho guanine nucleotide exchange factor 12 isoform X5 [K07532]
  RYK (100523513): LOW QUALITY PROTEIN: tyrosine-protein kinase RYK [K05128; EC 2.7.10.1]
  SEMA3D (100523915): semaphorin-3D [K06840]
  SEMA3E (100524100): semaphorin-3E isoform X1 [K06840]
  ABL1 (100524544): tyrosine-protein kinase ABL1 isoform X1 [K06619; EC 2.7.10.2]
  EPHB1 (100524585): ephrin type-B receptor 1 [K05110; EC 2.7.10.1]
  ROBO3 (100524637): roundabout homolog 3 [K06755]
  PLXNB3 (100525146): plexin-B3 [K06821]
  UNC5A (100525154): netrin receptor UNC5A isoform X1 [K07521]
  ENAH (100525245): protein enabled homolog isoform X1 [K05746]
  SEMA4C (100525283): semaphorin-4C isoform X2 [K06521]
  L1CAM (100525324): LOW QUALITY PROTEIN: neural cell adhesion molecule L1 [K06550]
  PAK1 (100525766): serine/threonine-protein kinase PAK 1 [K04409; EC 2.7.11.1]
  PRKCZ (100533200): protein kinase C zeta type [K18952; EC 2.7.11.13]
  PLXNA4 (100620243): plexin-A4 [K06820]
  PLXNA3 (100620331): LOW QUALITY PROTEIN: plexin-A3 [K06820]
  SEMA3A (100620398): semaphorin-3A isoform X1 [K06840]
  PTPN11B (100620540): tyrosine-protein phosphatase non-receptor type 11-like [K07293; EC 3.1.3.48]
  SLIT2 (100620577): LOW QUALITY PROTEIN: slit homolog 2 protein [K06839]
  UNC5C (100621284): netrin receptor UNC5C isoform X1 [K07521]
  RAC2 (100621675): ras-related C3 botulinum toxin substrate 2 isoform X1 [K07860]
  PIK3CA (100621789): phosphatidylinositol 4,5-bisphosphate 3-kinase catalytic subunit alpha isoform [K00922; EC 2.7.1.153]
  PIK3CB (100622559): phosphatidylinositol 4,5-bisphosphate 3-kinase catalytic subunit beta isoform isoform X1 [K00922; EC 2.7.1.153]
  NTN3 (100622906): LOW QUALITY PROTEIN: netrin-3 [K06844]
  ILK (100623256): integrin-linked protein kinase isoform X2 [K06272; EC 2.7.11.1]
  SEMA7A (100623369): semaphorin-7A isoform X1 [K06529]
  SRGAP1 (100623414): SLIT-ROBO Rho GTPase-activating protein 1 isoform X2 [K07526]
  PARD6A (100623575): partitioning defective 6 homolog alpha isoform X1 [K06093]
  PIK3R1 (100623707): phosphatidylinositol 3-kinase regulatory subunit alpha isoform X2 [K02649]
  SEMA3C (100624508): semaphorin-3C isoform X1 [K06840]
  PAK3 (100624533): serine/threonine-protein kinase PAK 3 isoform X1 [K05733; EC 2.7.11.1]
  GDF7 (100624534): growth/differentiation factor 7 isoform X1 [K20013]
  PLXNA1 (100624579): plexin-A1 isoform X1 [K06820]
  EFNB1 (100624619): ephrin-B1 isoform X1 [K05463]
  PLXNA2 (100624791): LOW QUALITY PROTEIN: plexin-A2 [K06820]
  PPP3R2 (100625117): calcineurin subunit B type 2 [K06268]
  MYL5 (100625329): myosin light chain 5 isoform X1 [K12753]
  SEMA4G (100625712): semaphorin-4G [K06521]
  RHOD (100625773): rho-related GTP-binding protein RhoD [K07530]
  CAMK2A (100626014): calcium/calmodulin-dependent protein kinase type II subunit alpha isoform X7 [K04515; EC 2.7.11.17]
  BOC (100626085): brother of CDO isoform X2 [K20020]
  WNT5A (100627056): protein Wnt-5a isoform X1 [K00444]
  RAC1 (100627149): ras-related C3 botulinum toxin substrate 1 [K04392]
  PTCH1 (100627504): protein patched homolog 1 isoform X1 [K06225]
  RASA1 (100627579): ras GTPase-activating protein 1 isoform X1 [K04352]
  LIMK1 (100627618): LIM domain kinase 1 isoform X1 [K05743; EC 2.7.11.1]
  SLIT1 (100627880): slit homolog 1 protein [K06838]
  PPP3R1 (100627903): calcineurin subunit B type 1 [K06268]
  PAK4 (100627936): serine/threonine-protein kinase PAK 4 [K05734; EC 2.7.11.1]
  SEMA5A (100737194): LOW QUALITY PROTEIN: semaphorin-5A [K06841]
  RAF1 (100737448): RAF proto-oncogene serine/threonine-protein kinase isoform X1 [K04366; EC 2.7.11.1]
  RND1 (100737739): rho-related GTP-binding protein Rho6 [K07531]
  NRAS (100739349): GTPase NRas precursor [K07828]
  NFATC3 (100739450): nuclear factor of activated T-cells, cytoplasmic 3 isoform X1 [K17333]
  PIK3R2 (100739510): phosphatidylinositol 3-kinase regulatory subunit beta [K02649]
  PTK2 (102167153): focal adhesion kinase 1 isoform X1 [K05725; EC 2.7.10.2]
  SRGAP3 (102167373): LOW QUALITY PROTEIN: SLIT-ROBO Rho GTPase-activating protein 3 [K07526]
  SSH3 (106504157): protein phosphatase Slingshot homolog 3 isoform X2 [K05766; EC 3.1.3.16, 3.1.3.48]
  LRRC4C (106509370): leucine-rich repeat-containing protein 4C [K07523]
  RAC3 (110255928): ras-related C3 botulinum toxin substrate 3 isoform X1 [K07861]
  HRAS (110259208): GTPase HRas isoform X1 [K02833]
  SEMA6B (110259360): semaphorin-6B isoform X1 [K06842]
  PLXNB2 (110260603): plexin-B2 isoform X1 [K06821]
  SEMA4B (110261555): semaphorin-4B [K06521]
  PPP3CB (396603): serine/threonine-protein phosphatase 2B catalytic subunit beta isoform isoform X3 [K04348; EC 3.1.3.16]
  CXCR4 (396659): C-X-C chemokine receptor type 4 [K04189]
  BMPR1B (396691): bone morphogenetic protein receptor type-1B [K13578; EC 2.7.11.30]
  RHOA (396849): transforming protein RhoA [K04513]
  ITGB1 (397019): integrin beta-1 precursor [K05719]
  PRKCA (397184): LOW QUALITY PROTEIN: protein kinase C alpha type [K02677; EC 2.7.11.13]
  TRPC3 (397210): short transient receptor potential channel 3 [K04966]
  PPP3CA (397241): serine/threonine-protein phosphatase 2B catalytic subunit alpha isoform [K04348; EC 3.1.3.16]
  CAMK2G (397394): calcium/calmodulin-dependent protein kinase type II subunit gamma [K04515; EC 2.7.11.17]
  ROCK2 (397445): rho-associated protein kinase 2 isoform X1 [K17388; EC 2.7.11.39]
  ROCK1 (397447): rho-associated protein kinase 1 [K04514; EC 2.7.11.39]
  GNAI2 (397523): guanine nucleotide-binding protein G(i) subunit alpha-2 [K04630]
  CAMK2D (397674): calcium/calmodulin-dependent protein kinase type II subunit delta [K04515; EC 2.7.11.17]
  MRLC2 (414399): myosin regulatory light chain 12B [K12757]
  MAPK3 (445013): mitogen-activated protein kinase 3 [K04371; EC 2.7.11.24]
  CFL1 (445532): cofilin-1 [K05765]
  BMP7 (492315): bone morphogenetic protein 7 precursor [K16621]
  CXCL12 (494460): stromal cell-derived factor 1 precursor [K10031]
  CFL2 (497233): cofilin-2 [K05765]
  MET (654328): hepatocyte growth factor receptor precursor [K05099; EC 2.7.10.1]
  NTN1 (733599): netrin-1 precursor [K06843]
  UNC5B (733600): netrin receptor UNC5B precursor [K07521]
  733637: myosin regulatory light chain 2 protein isoform 1 [K12757]
  CDK5 (733700): cyclin-dependent-like kinase 5 [K02090; EC 2.7.11.22]
  CDC42 (780428): cell division control protein 42 homolog [K04393]
  FYN (791125): tyrosine-protein kinase Fyn [K05703; EC 2.7.10.2]

[Compounds on the reference map, across all species]
Calcium cation

Name of this pathway: Axon guidance - Sus scrofa (pig)
KEGG pathway ssc04360
Class: Organismal Systems > Development and regeneration

Axon guidance represents a key stage in the formation of neuronal network. Axons are guided by a variety of guidance factors, such as netrins, ephrins, Slits, and semaphorins. These guidance cues are read by growth cone receptors, and signal transduction pathways downstream of these receptors converge onto the Rho GTPases to elicit changes in cytoskeletal organization that determine which way the growth cone will turn.

[Related pathways]
  MAPK signaling pathway; Cytokine-cytokine receptor interaction; Wnt signaling pathway; Regulation of actin cytoskeleton

[References]
  Guan KL and Rao Y. Signalling mechanisms mediating neuronal responses to guidance cues. Nat Rev Neurosci 4:941-56 (2003) doi:10.1038/nrn1254
  Govek EE et al. The role of the Rho GTPases in neuronal development. Genes Dev 19:1-49 (2005) doi:10.1101/gad.1256405
  Huber AB et al. Signaling at the growth cone: ligand-receptor complexes and the control of axon growth and guidance. Annu Rev Neurosci 26:509-63 (2003) doi:10.1146/annurev.neuro.26.010302.081139
  Negishi M et al. Plexins: axon guidance and signal transduction. Cell Mol Life Sci 62:1363-71 (2005) doi:10.1007/s00018-005-5018-2
  Huot J. Ephrin signaling in axon guidance. Prog Neuropsychopharmacol Biol Psychiatry 28:813-8 (2004) doi:10.1016/j.pnpbp.2004.05.025
  Patel BN and Van Vactor DL. Axon guidance: the cytoplasmic tail. Curr Opin Cell Biol 14:221-9 (2002) doi:10.1016/S0955-0674(02)00308-3
  Yu TW and Bargmann CI. Dynamic regulation of axon guidance. Nat Neurosci 4 Suppl:1169-76 (2001) doi:10.1038/nn748
  Dickson BJ. Molecular mechanisms of axon guidance. Science 298:1959-64 (2002) doi:10.1126/science.1072165
  Barallobre MJ et al. The Netrin family of guidance factors: emphasis on Netrin-1 signalling. Brain Res Brain Res Rev 49:22-47 (2005) doi:10.1016/j.brainresrev.2004.11.003
  Sabatier C et al. The divergent Robo family protein rig-1/Robo3 is a negative regulator of slit responsiveness required for midline crossing by commissural axons. Cell 117:157-69 (2004) doi:10.1016/S0092-8674(04)00303-4
  Fujita Y and Yamashita T. Axon growth inhibition by RhoA/ROCK in the central nervous system. Front Neurosci 8:338 (2014) doi:10.3389/fnins.2014.00338
  Yamashita T et al. Neogenin and repulsive guidance molecule signaling in the central nervous system. Curr Opin Neurobiol 17:29-34 (2007) doi:10.1016/j.conb.2006.12.001
  van Erp S et al. Lrig2 Negatively Regulates Ectodomain Shedding of Axon Guidance Receptors by ADAM Proteases. Dev Cell 35:537-552 (2015) doi:10.1016/j.devcel.2015.11.008
